Organism: Solanum tuberosum
Source: MapMan bin assignment (PLAZA 5.0)

Genes assigned to this bin (1):
- LOC102586634 (photosystem II reaction center Psb28 protein)

MapMan bin: Photosynthesis > photophosphorylation > photosystem II > assembly > regulatory protein (Psb28)
Identifier: 1.1.1.3.9
Parent bin: Photosynthesis > photophosphorylation > photosystem II > assembly
